Pathway: Caffeine metabolism - Squalius cephalus (European chub)
KEGG pathway scep00232
Organism: Squalius cephalus (European chub)
Projected from a reference pathway through KEGG orthologs, so not all of it need apply to this organism.
Only part of this genome's gene assignments is listed here.
Class: Metabolism > Biosynthesis of other secondary metabolites

[Reactions]
  1-Methylxanthine => 1-Methyluric acid. 1-Methylxanthine + H2O + Oxygen <=> 1-Methyluric acid + Hydrogen peroxide (R07942, EC 1.17.3.2). Catalysed by xanthine dehydrogenase/oxidase: xdh (307148312).
  1,7-Dimethylxanthine <=> 5-Acetylamino-6-formylamino-3-methyluracil (R07940, EC 2.3.1.5). Catalysed by arylamine N-acetyltransferase: LOC307160773 (307160773).
  1,7-Dimethylxanthine => 1,7-Dimethyluric acid. 1,7-Dimethylxanthine + Oxygen + H2O <=> 1,7-Dimethyluric acid + Hydrogen peroxide (R07977, EC 1.17.3.2). Catalysed by xanthine dehydrogenase/oxidase: xdh.
  Theobromine => 3,7-Dimethyluric acid. Theobromine + H2O + Oxygen <=> 3,7-Dimethyluric acid + Hydrogen peroxide (R07978, EC 1.17.3.2). Catalysed by xanthine dehydrogenase/oxidase: xdh.
  7-Methylxanthine => 7-Methyluric acid. 7-Methylxanthine + Oxygen + H2O <=> 7-Methyluric acid + Hydrogen peroxide (R07979, EC 1.17.3.2). Catalysed by xanthine dehydrogenase/oxidase: xdh.
